A KEGG organism pathway
Organism: Lutimonas zeaxanthinifaciens (Prokaryotes > Bacteria > Bacteroidota > Lutimonas)
Genes are placed on KEGG's reference pathway by orthology. The organism may not use every step.

Reactions:
* di-trans,poly-cis-Undecaprenyl diphosphate => di-trans,poly-cis-Undecaprenyl phosphate. di-trans,poly-cis-Undecaprenyl diphosphate + H2O <=> di-trans,poly-cis-Undecaprenyl phosphate + Orthophosphate (R05627, EC 3.6.1.27). Catalysed by undecaprenyl-diphosphatase: QZH61_03015; undecaprenyl-diphosphatase: QZH61_15295.
* N-Acetyl-alpha-D-glucosaminyl-diphospho-ditrans,octacis-undecaprenol + UDP-N-acetyl-D-mannosamine => N-Acetyl-beta-D-mannosaminyl-(1->4)-N-acetyl-alpha-D-glucosaminyl-diphospho-ditrans,octacis-undecaprenol. UDP-N-acetyl-D-mannosamine + N-Acetyl-alpha-D-glucosaminyl-diphospho-ditrans,octacis-undecaprenol <=> N-Acetyl-beta-D-mannosaminyl-(1->4)-N-acetyl-alpha-D-glucosaminyl-diphospho-ditrans,octacis-undecaprenol + UDP (R06129, EC 2.4.1.187). Catalysed by N-acetylglucosaminyldiphosphoundecaprenol N-acetyl-beta-D-mannosaminyltransferase: QZH61_02345.

The pathway described above: Teichoic acid biosynthesis - Lutimonas zeaxanthinifaciens
KEGG pathway luy00552
Class: Metabolism > Glycan biosynthesis and metabolism

Teichoic acids (TAs) are a class of cell surface glycopolymers found in the cell wall of Gram-positive bacteria. They are anionic polymers consisting of glycerol phosphate (GroP) or ribitol phosphate (RboP) repeat units linked by phosphodiester bonds. There are two types of teichoic acids: wall teichoic acid (WTA), which is attached to peptidoglycan by a disaccharide linkage unit, and lipoteichoic acid (LTA), which is attached to the plasma membrane by the Glc-DAG anchor. The repat units of both WTA and LTA may further be modified by glycosyl residues and/or D-alanine esters, generating structural variations.
